# External stimuli response > pathogen > effector-triggered immunity (ETI) network > RIN4-RPM1 immune signalling > RIN4-protein kinase (RIPK)

Organism: Brachypodium distachyon
Source: MapMan bin assignment (PLAZA 5.0)

Genes assigned to this bin (1):
- LOC100837209 (serine/threonine-protein kinase RIPK)

Identifier: 26.9.2.2.3
Parent bin: External stimuli response > pathogen > effector-triggered immunity (ETI) network > RIN4-RPM1 immune signalling
